Monobactam biosynthesis - Pseudomonas juntendi
KEGG pathway pju00261
Organism: Pseudomonas juntendi (Prokaryotes > Bacteria > other Gammaproteobacteria > Pseudomonas)
Genes are placed on KEGG's reference pathway by orthology. The organism may not use every step.
Class: Metabolism > Biosynthesis of other secondary metabolites

Reactions
- L-4-Hydroxyphenylglycine + L-Arginine + L-Serine => Nocardicin G. 5 ATP + 3 L-4-Hydroxyphenylglycine + L-Arginine + L-Serine + H2O <=> 5 AMP + 5 Diphosphate + Nocardicin G + L-4-Hydroxyphenylglycyl-L-arginine (R10880). Catalysed by MbtH protein: L1P09_14800.
- L-Aspartate => 4-Phospho-L-aspartate. ATP + L-Aspartate <=> ADP + 4-Phospho-L-aspartate (R00480, EC 2.7.2.4). Catalysed by aspartate kinase: L1P09_17630.
- Sulfate => Adenylyl sulfate. ATP + Sulfate <=> Diphosphate + Adenylyl sulfate (R00529, EC 2.7.7.4). Catalysed by bifunctional enzyme CysN/CysC: cysN (L1P09_20765); sulfate adenylyltransferase subunit 2: cysD (L1P09_20775).
- Pyruvate + L-Aspartate 4-semialdehyde => (2S,4S)-4-Hydroxy-2,3,4,5-tetrahydrodipicolinate. L-Aspartate 4-semialdehyde + Pyruvate <=> (2S,4S)-4-Hydroxy-2,3,4,5-tetrahydrodipicolinate + H2O (R10147, EC 4.3.3.7). Catalysed by 4-hydroxy-tetrahydrodipicolinate synthase: dapA (L1P09_06520), L1P09_07265, dapA (L1P09_14300).
- (2S,4S)-4-Hydroxy-2,3,4,5-tetrahydrodipicolinate => 2,3,4,5-Tetrahydrodipicolinate. 2,3,4,5-Tetrahydrodipicolinate + NAD+ + H2O <=> (2S,4S)-4-Hydroxy-2,3,4,5-tetrahydrodipicolinate + NADH + H+ (R04198, EC 1.17.1.8). Catalysed by 4-hydroxy-tetrahydrodipicolinate reductase: dapB (L1P09_21745).
- (2S,4S)-4-Hydroxy-2,3,4,5-tetrahydrodipicolinate => 2,3,4,5-Tetrahydrodipicolinate. 2,3,4,5-Tetrahydrodipicolinate + NADP+ + H2O <=> (2S,4S)-4-Hydroxy-2,3,4,5-tetrahydrodipicolinate + NADPH + H+ (R04199, EC 1.17.1.8). Catalysed by 4-hydroxy-tetrahydrodipicolinate reductase: dapB.

Other genes on the map
- asd (L1P09_06965): aspartate-semialdehyde dehydrogenase [K00133; EC 1.2.1.11]
